trehalose biosynthesis I

Organism: Zea mays CML69
Source: MaizeGDB_E2P2_CML69 E2P2 pathway table (computationally predicted pathway/genome database)

Identifier: TRESYN-PWY
Synonyms: trehalose biosynthesis
Pathway class: Trehalose Biosynthesis
Linked pathways: α,α-trehalose -> trehalose degradation II (cytosolic)
Evidence in the reference record: experimental

Summary (from the reference record of this pathway):
General Information: α,α-trehalose is a disaccharide widespread among microorganisms and invertebrates [PMID 4377836], where it plays a role in stress protection, particularly with regard to desiccation, freezing, and heat stress [PMID 2256682, 9302019]. Until recently, it was thought that plants did not produce trehalose. However, using GC-MS and NMR analysis, trehalose was shown to be produced in Arabidopsis [PMID 11520870]. In fact, an Arabidopsis mutant with a T-DNA insertion disrupting AtTPS1 is embryo lethal, indicating that trehalose synthesis plays an essential role in plants [PMID 11851922]. The biosynthesis pathway is the same for all species and comprises two steps: the formation of α,α-trehalose 6-phosphate from glucose and glucose 6-phosphate by a trehalose-6-phosphate synthase (TPS) and the conversion of this compound into trehalose by a trehalose-phosphatase (TPP). In Arabidopsis, a large number of genes were shown to be structurally related to both TPSs and TPPs [PMID 11701378], however, only a handful have been shown so far to possess those activities [PMID 11520870].

Reactions in order:
1. UDP-α-D-glucose + D-glucopyranose 6-phosphate => α,α-trehalose 6-phosphate + UDP + H+ (EC 2.4.1.15; TREHALOSE6PSYN-RXN)
   enzyme: alpha,alpha-trehalose-phosphate synthase (UDP-forming), encoded by Zm00020ab009760, Zm00020ab041350, Zm00020ab043040, Zm00020ab097900, Zm00020ab099580, Zm00020ab115320, Zm00020ab152600, Zm00020ab152610, Zm00020ab154750, Zm00020ab154760, Zm00020ab169520, Zm00020ab178760, Zm00020ab180780, Zm00020ab188700, Zm00020ab188710, Zm00020ab195120, Zm00020ab197400, Zm00020ab211220, Zm00020ab238850, Zm00020ab261010, Zm00020ab261460, Zm00020ab297130, Zm00020ab316740, Zm00020ab358380, Zm00020ab366970, Zm00020ab376110, Zm00020ab387660, Zm00020ab387670, Zm00020ab402900, Zm00020ab405300, Zm00020ab405850, Zm00020ab405860
2. α,α-trehalose 6-phosphate + H2O => α,α-trehalose + phosphate (EC 3.1.3.12; TREHALOSEPHOSPHA-RXN)
   enzyme: trehalose-phosphatase, encoded by Zm00020ab009760, Zm00020ab018940, Zm00020ab042940, Zm00020ab043040, Zm00020ab091240, Zm00020ab097900, Zm00020ab099330, Zm00020ab099580, Zm00020ab105480, Zm00020ab110250, Zm00020ab123240, Zm00020ab152610, Zm00020ab154750, Zm00020ab154760, Zm00020ab180780, Zm00020ab188700, Zm00020ab196720, Zm00020ab252970, Zm00020ab258530, Zm00020ab261010, Zm00020ab315710, Zm00020ab316740, Zm00020ab332280, Zm00020ab332290, Zm00020ab377750, Zm00020ab387660, Zm00020ab397000, Zm00020ab405300, Zm00020ab450330

Genes (48): Zm00020ab009760, Zm00020ab041350, Zm00020ab043040, Zm00020ab097900, Zm00020ab099580, Zm00020ab115320, Zm00020ab152600, Zm00020ab152610, Zm00020ab154750, Zm00020ab154760, Zm00020ab169520, Zm00020ab178760, Zm00020ab180780, Zm00020ab188700, Zm00020ab188710, Zm00020ab195120, Zm00020ab197400, Zm00020ab211220, Zm00020ab238850, Zm00020ab261010, Zm00020ab261460, Zm00020ab297130, Zm00020ab316740, Zm00020ab358380, Zm00020ab366970, Zm00020ab376110, Zm00020ab387660, Zm00020ab387670, Zm00020ab402900, Zm00020ab405300, Zm00020ab405850, Zm00020ab405860, Zm00020ab018940, Zm00020ab042940, Zm00020ab091240, Zm00020ab099330, Zm00020ab105480, Zm00020ab110250, Zm00020ab123240, Zm00020ab196720, Zm00020ab252970, Zm00020ab258530, Zm00020ab315710, Zm00020ab332280, Zm00020ab332290, Zm00020ab377750, Zm00020ab397000, Zm00020ab450330
